Organism: Brenneria salicis ATCC 15712 = DSM 30166. Proteins placed by automatic annotation (unreviewed entries).

Sub-pathway: 4-aminobutanal from putrescine (transaminase route)
Step 1 of 1: diamine transaminase (EC 2.6.1.29); putrescine--2-oxoglutarate transaminase (EC 2.6.1.82). Genes: patA (DES54_14211, A0A366HYK1)
  an alkane-alpha,omega-diamine + 2-oxoglutarate = an omega-aminoaldehyde + L-glutamate [RHEA:18217]
  cadaverine + 2-oxoglutarate = 5-aminopentanal + L-glutamate [RHEA:61624]
  putrescine + 2-oxoglutarate = 1-pyrroline + L-glutamate + H2O [RHEA:12268]

Pathway: putrescine degradation (amine and polyamine degradation) in Brenneria salicis ATCC 15712 = DSM 30166.
